Tricarboxylic acid cycle in Microcaecilia unicolor

Class: Carbohydrate metabolism. Proteins placed by automatic annotation (unreviewed entries).

Sub-pathway: isocitrate from oxaloacetate
Step 1 of 2: citrate synthase (unknown stereospecificity) (EC 2.3.3.16); citrate (Si)-synthase (EC 2.3.3.1). Genes: CS (A0A6P7XPM5)
  oxaloacetate + acetyl-CoA + H2O = citrate + CoA + H(+) [RHEA:16845]
Step 2 of 2: aconitate hydratase (EC 4.2.1.3). Genes: ACO2 (A0A6P7YN84)
  citrate = D-threo-isocitrate [RHEA:10336]

Sub-pathway: succinate from succinyl-CoA (ligase route)
Step 1 of 1: succinate--CoA ligase (ADP-forming) (EC 6.2.1.5). Genes: SUCLA2 (A0A6P7Y0N6)
  succinate + ATP + CoA = succinyl-CoA + ADP + phosphate [RHEA:17661]
Step 1 of 1: succinate--CoA ligase (ADP-forming) (EC 6.2.1.5); succinate--CoA ligase (GDP-forming) (EC 6.2.1.4). Genes: SUCLG1 (A0A6P7X8K8)
  succinate + ATP + CoA = succinyl-CoA + ADP + phosphate [RHEA:17661]
  GTP + succinate + CoA = succinyl-CoA + GDP + phosphate [RHEA:22120]
Step 1 of 1: succinate--CoA ligase (GDP-forming) (EC 6.2.1.4). Genes: SUCLG2 (A0A6P7YAI2)
  GTP + succinate + CoA = succinyl-CoA + GDP + phosphate [RHEA:22120]

Sub-pathway: fumarate from succinate (eukaryal route)
Step 1 of 1: succinate dehydrogenase (EC 1.3.5.1). Genes: SDHB (A0A6P7ZJM5)
  a quinone + succinate = fumarate + a quinol [RHEA:40523]
  (R)-malate + a quinone = enol-oxaloacetate + a quinol [RHEA:79827]
  (S)-malate + a quinone = enol-oxaloacetate + a quinol [RHEA:79831]
Step 1 of 1: succinate dehydrogenase (EC 1.3.5.1). Genes: SDHA (A0A6P7YLB8)
  a quinone + succinate = fumarate + a quinol [RHEA:40523]
  (R)-malate + a quinone = enol-oxaloacetate + a quinol [RHEA:79827]
  (S)-malate + a quinone = enol-oxaloacetate + a quinol [RHEA:79831]
  a ubiquinone + succinate = a ubiquinol + fumarate [RHEA:13713]

Sub-pathway: (S)-malate from fumarate
Step 1 of 1: fumarate hydratase (EC 4.2.1.2). Genes: FH (A0A6P7X9H0)
  (S)-malate = fumarate + H2O [RHEA:12460]
